Pathway: Peroxisome - Plantibacter flavus
KEGG pathway pflu04146
Organism: Plantibacter flavus (Prokaryotes > Bacteria > Actinomycetota > Plantibacter)
Genes are placed on KEGG's reference pathway by orthology. The organism may not use every step.
Only part of this genome's gene assignments is listed here.
Class: Cellular Processes > Transport and catabolism

[Genes]
BWO91_06890: FAD-binding oxidoreductase [K00803; EC 2.5.1.26]
BWO91_07515: hypothetical protein [K03426; EC 3.6.1.22]
BWO91_19475: catalase [K03781; EC 1.11.1.6]
